Organism: Chondrus crispus
Source: MapMan bin assignment (Mercator4 X4, Ensembl Plants 39)

Genes assigned to this bin (1):
- CHC_T00002875001 (hypothetical protein)

MapMan bin: RNA processing > RNA splicing > U2-type-intron-specific major spliceosome > U2 small nuclear ribonucleoprotein particle (snRNP) > PHF5 pre-mRNA splicing factor
Identifier: 16.4.1.2.5
Parent bin: RNA processing > RNA splicing > U2-type-intron-specific major spliceosome > U2 small nuclear ribonucleoprotein particle (snRNP)
